# Glycosaminoglycan biosynthesis - chondroitin sulfate / dermatan sulfate - Athalia rosae (coleseed sawfly)
KEGG pathway aroa00532
Organism: Athalia rosae (coleseed sawfly) (Eukaryotes > Animals > Insects > Hymenoptera)
The steps and any description are KEGG's general ones. This genome's genes are matched to them by orthology.
Class: Metabolism > Glycan biosynthesis and metabolism

Glycosaminoglycan biosynthesis, linkage tetrasaccharide (module M00057, complete in this genome):
(1) [Protein]-L-serine => (Xyl)1 (Ser)1. UDP-D-xylose + [Protein]-L-serine <=> UDP + G00154 (R05925, EC 2.4.2.26). Catalysed by protein xylosyltransferase: oxt (105693052).
(2) (Xyl)1 (Ser)1 => (Gal)1 (Xyl)1 (Ser)1. UDP-D-galactose + G00154 <=> UDP + G00155 (R05926, EC 2.4.1.133). Catalysed by xylosylprotein 4-beta-galactosyltransferase: beta4GalT7 (105689245).
(3) (Gal)1 (Xyl)1 (Ser)1 => (Gal)2 (Xyl)1 (Ser)1. UDP-D-galactose + G00155 <=> UDP + G00156 (R05927, EC 2.4.1.134). Catalysed by galactosylxylosylprotein 3-beta-galactosyltransferase: beta3GalTII (105687140).
(4) (Gal)2 (Xyl)1 (Ser)1 => (Gal)2 (GlcA)1 (Xyl)1 (Ser)1. UDP-D-glucuronate + G00156 <=> UDP + G00157 (R05928, EC 2.4.1.135). Catalysed by galactosylgalactosylxylosylprotein 3-beta-glucuronosyltransferase 3: GlcAT-I (105685161).

Glycosaminoglycan biosynthesis, chondroitin sulfate backbone (module M00058, complete in this genome):
(1) (Gal)2 (GlcA)1 (Xyl)1 (Ser)1 => (Gal)2 (GalNAc)1 (GlcA)1 (Xyl)1 (Ser)1. UDP-N-acetyl-D-galactosamine + G00157 <=> UDP + G00158 (R05929, EC 2.4.1.174). Catalysed by chondroitin sulfate N-acetylgalactosaminyltransferase 1/2: Csgalnact (105690400).
(2) (Gal)2 (GalNAc)1 (GlcA)1 (Xyl)1 (Ser)1 => (Gal)2 (GalNAc)1 (GlcA)2 (Xyl)1 (Ser)1. UDP-D-glucuronate + G00158 <=> UDP + G00159 (R05931, EC 2.4.1.226). Catalysed by chondroitin polymerizing factor: Chpf (105685126); chondroitin sulfate synthase: Chsy (105693498).
(3) (Gal)2 (GalNAc)1 (GlcA)2 (Xyl)1 (Ser)1 => (Gal)2 (GalNAc)2 (GlcA)2 (Xyl)1 (Ser)1. UDP-N-acetyl-D-galactosamine + G00159 <=> UDP + G00160 (R05932, EC 2.4.1.175). Catalysed by chondroitin polymerizing factor: Chpf; chondroitin sulfate synthase: Chsy.

Other genes on the map:
105689098: carbohydrate sulfotransferase 11 [K01017; EC 2.8.2.5]

Modules complete in this genome:
Glycosaminoglycan biosynthesis, linkage tetrasaccharide (M00057)
Glycosaminoglycan biosynthesis, chondroitin sulfate backbone (M00058)
